Organism: Aegilops tauschii
Source: MapMan bin assignment (PLAZA 5.0)

Genes assigned to this bin (3):
- AET5Gv20085800
- AET5Gv20501600
- AET5Gv20869400

MapMan bin: Cell cycle organisation > mitosis and meiosis > meiotic recombination > meiotic initiation > regulatory protein (DYAD/SWI1)
Identifier: 13.3.5.1.2
Parent bin: Cell cycle organisation > mitosis and meiosis > meiotic recombination > meiotic initiation
